Organism: Gallus gallus

Receptors in cell-cell communication lists:
1. APP: listed by ConnectomeDB2025; inferred from the human pair; PMID 14983046
2. LRP8 (Low-density lipoprotein receptor-related protein 8): listed by ConnectomeDB2025; inferred from the human pair; PMID 21488757

Ligand: SPON1
Protein name: Spondin-1